Carbon fixation pathways in prokaryotes - Turneriella parva
KEGG pathway tpx00720
Organism: Turneriella parva (Prokaryotes > Bacteria > Spirochaetota > Turneriella)
Projected from a reference pathway through KEGG orthologs, so not all of it need apply to this organism.
Class: Metabolism > Energy metabolism

Reductive citrate cycle (Arnon-Buchanan cycle) (module M00173, partly present)
(1) Acetyl-CoA => Pyruvate. 2 Reduced ferredoxin + Acetyl-CoA + CO2 + 2 H+ <=> 2 Oxidized ferredoxin + Pyruvate + CoA (R01196, EC 1.2.7.11). Catalysed by 2-oxoglutarate/2-oxoacid ferredoxin oxidoreductase subunit alpha: Turpa_2346; 2-oxoglutarate/2-oxoacid ferredoxin oxidoreductase subunit beta: Turpa_2347.
(2) Pyruvate => Phosphoenolpyruvate. ATP + Pyruvate + Orthophosphate <=> AMP + Phosphoenolpyruvate + Diphosphate (R00206, EC 2.7.9.1). Catalysed by pyruvate, orthophosphate dikinase: Turpa_1824.
(3) Phosphoenolpyruvate => Oxaloacetate. Orthophosphate + Oxaloacetate <=> H2O + Phosphoenolpyruvate + CO2 (R00345, EC 4.1.1.31). Catalysed by phosphoenolpyruvate carboxylase: Turpa_0185.
(4) Oxaloacetate => (S)-Malate. (S)-Malate + NAD+ <=> Oxaloacetate + NADH + H+ (R00342, EC 1.1.1.37). Catalysed by malate dehydrogenase: Turpa_0360.
(5) (S)-Malate <=> Fumarate. (S)-Malate <=> Fumarate + H2O (R01082, EC 4.2.1.2). Catalysed by fumarate hydratase, class I: Turpa_3779.
(6) Fumarate <=> Succinate. Quinone + Succinate <=> Hydroquinone + Fumarate (R02164, EC 1.3.5.1). Catalysed by succinate dehydrogenase flavoprotein subunit: Turpa_0274; succinate dehydrogenase iron-sulfur subunit: Turpa_3009.
(7) Succinate => Succinyl-CoA. ATP + Succinate + CoA <=> ADP + Orthophosphate + Succinyl-CoA (R00405, EC 6.2.1.5). Catalysed by succinyl-CoA synthetase alpha subunit: Turpa_1402; succinyl-CoA synthetase beta subunit: Turpa_1371.
(8) Succinyl-CoA => 2-Oxoglutarate. 2 Reduced ferredoxin + Succinyl-CoA + CO2 + 2 H+ <=> 2 Oxidized ferredoxin + 2-Oxoglutarate + CoA (R01197, EC 1.2.7.11, 1.2.7.3). Catalysed by 2-oxoglutarate/2-oxoacid ferredoxin oxidoreductase subunit alpha: Turpa_2346; 2-oxoglutarate/2-oxoacid ferredoxin oxidoreductase subunit beta: Turpa_2347.
(9) 2-Oxoglutarate => Isocitrate. Isocitrate + NADP+ <=> 2-Oxoglutarate + CO2 + NADPH + H+ (R00267, EC 1.1.1.42). Catalysed by isocitrate dehydrogenase: Turpa_0399, Turpa_1214.
(10) Isocitrate => cis-Aconitate. Isocitrate <=> cis-Aconitate + H2O (R01900, EC 4.2.1.3). Catalysed by aconitate hydratase: Turpa_0422.
(11) cis-Aconitate => Citrate. Citrate <=> cis-Aconitate + H2O (R01325, EC 4.2.1.3). Catalysed by aconitate hydratase: Turpa_0422.
(12) Citrate => (3S)-Citryl-CoA. Reaction R01322. No gene is listed for this step.
(13) (3S)-Citryl-CoA => Oxaloacetate + Acetyl-CoA. Reaction R00354. No gene is listed for this step.

Further reactions
* Acetyl-CoA => Malonyl-CoA. ATP + Acetyl-CoA + HCO3- <=> ADP + Orthophosphate + Malonyl-CoA (R00742, EC 6.4.1.2). Catalysed by acetyl-CoA carboxylase, biotin carboxylase subunit: Turpa_1779.
* L-erythro-3-Methylmalyl-CoA => 2-Methylfumaryl-CoA. L-erythro-3-Methylmalyl-CoA <=> 2-Methylfumaryl-CoA + H2O (R05076, EC 4.2.1.148). Catalysed by 2-methylfumaryl-CoA hydratase: Turpa_2138.
* Acetoacetyl-CoA => Acetyl-CoA. 2 Acetyl-CoA <=> CoA + Acetoacetyl-CoA (R00238, EC 2.3.1.9). Catalysed by acetyl-CoA C-acetyltransferase: Turpa_1949, Turpa_2767, Turpa_3630, Turpa_3631, Turpa_3979.
* Formate + Tetrahydrofolate => 10-Formyltetrahydrofolate. Tetrahydrofolate + Formate + ATP <=> ADP + Orthophosphate + 10-Formyltetrahydrofolate (R00943, EC 6.3.4.3). Catalysed by formate--tetrahydrofolate ligase: Turpa_1979.
* 10-Formyltetrahydrofolate => 5,10-Methenyltetrahydrofolate. 5,10-Methenyltetrahydrofolate + H2O <=> 10-Formyltetrahydrofolate + H+ (R01655, EC 3.5.4.9). Catalysed by methylenetetrahydrofolate dehydrogenase (NADP+) / methenyltetrahydrofolate cyclohydrolase: Turpa_2833.
* 5,10-Methenyltetrahydrofolate => 5,10-Methylenetetrahydrofolate. 5,10-Methylenetetrahydrofolate + NADP+ <=> 5,10-Methenyltetrahydrofolate + NADPH (R01220, EC 1.5.1.5). Catalysed by methylenetetrahydrofolate dehydrogenase (NADP+) / methenyltetrahydrofolate cyclohydrolase: Turpa_2833.
* 5,10-Methylenetetrahydrofolate => 5-Methyltetrahydrofolate. 5-Methyltetrahydrofolate + NAD+ <=> 5,10-Methylenetetrahydrofolate + NADH + H+ (R07168, EC 1.5.1.54). Catalysed by methylenetetrahydrofolate reductase (NADH): Turpa_2321.
* Acetyl phosphate <=> Acetate. ATP + Acetate <=> ADP + Acetyl phosphate (R00315, EC 2.7.2.1). Catalysed by acetate kinase: Turpa_0644.
* Acetate => Acetyl-CoA. ATP + Acetate + CoA <=> AMP + Diphosphate + Acetyl-CoA (R00235, EC 6.2.1.1). Catalysed by acetyl-CoA synthetase: Turpa_1897, Turpa_3038.
